Phosphatidylethanolamine biosynthesis in Thamnophis sirtalis

Class: Phospholipid metabolism. Proteins placed by automatic annotation (unreviewed entries).

Sub-pathway: phosphatidylethanolamine from CDP-diacylglycerol
Step 2 of 2: phosphatidylserine decarboxylase (EC 4.1.1.65). Genes: PISD (A0A6I9YHI6)
  a 1,2-diacyl-sn-glycero-3-phospho-L-serine + H(+) = a 1,2-diacyl-sn-glycero-3-phosphoethanolamine + CO2 [RHEA:20828]

Not placed at a step:
Other members. Genes: PCYT2 (A0A6I9YYM1)
